AGORA2 Peptoniphilus duerdenii ATCC BAA 1640: Thiamine metabolism
Organism: Peptoniphilus duerdenii ATCC BAA 1640
8 reactions and 10 genes.
Reactions are grouped by the subsystem they have in other AGORA2 strains.

reaction | equation | compartment | EC | gene rule | PMID
4-amino-5-hydroxymethyl-2-methylpyrimidine synthetase | 5-amino-1-(5-phospho-D-ribosyl)imidazole + H2O -> 4-Amino-5-hydroxymethyl-2-methylpyrimidine + glycolaldehyde + 0.5 O2 + phosphate | cytoplasm | - | HMPREF9225_RS03030 | -
hydroxymethylpyrimidine kinase (ATP) | 4-Amino-5-hydroxymethyl-2-methylpyrimidine + ATP -> 4-Amino-2-methyl-5-phosphomethylpyrimidine + ADP + H+ | cytoplasm | 2.7.1.49 | HMPREF9225_RS04415 | -
phosphomethylpyrimidine kinase | 4-Amino-2-methyl-5-phosphomethylpyrimidine + ATP -> 2-Methyl-4-amino-5-hydroxymethylpyrimidine diphosphate + ADP | cytoplasm | 2.7.4.7 | HMPREF9225_RS04415 | -
thiamine-phosphate diphosphorylase | 2-Methyl-4-amino-5-hydroxymethylpyrimidine diphosphate + 4-Methyl-5-(2-phosphoethyl)-thiazole + H+ -> Diphosphate + Thiamin monophosphate | cytoplasm | 2.5.1.3 | HMPREF9225_RS07555 | -
thiamine-phosphate kinase | ATP + Thiamin monophosphate -> ADP + Thiamine diphosphate | cytoplasm | 2.7.4.16 | HMPREF9225_RS07725 | -
hydroxyethylthiazole kinase | 4-Methyl-5-(2-hydroxyethyl)-thiazole + ATP -> 4-Methyl-5-(2-phosphoethyl)-thiazole + ADP + H+ | cytoplasm | 2.7.1.50 | HMPREF9225_RS07560 | -
thiazole phosphate synthesis | ATP + L-cysteine + 1-deoxy-D-xylulose 5-phosphate + L-tyrosine -> 4-Hydroxy-benzyl alcohol + 4-Methyl-5-(2-phosphoethyl)-thiazole + L-alanine + AMP + CO2 + H2O + H+ + Diphosphate | cytoplasm | - | unknown genes and HMPREF9225_RS04975 and (HMPREF9225_RS07495 or HMPREF9225_RS04970 or HMPREF9225_RS01240) and unknown genes | -
Thiamin Pyrophosphokinase (Ec 2.7.6.2) | ATP + Thiamin -> AMP + H+ + Thiamine diphosphate | cytoplasm | 2.7.6.2 | HMPREF9225_RS09195 | -